One subsystem of 28113.3 (emmamglass/ProbioticsAndWomensHealth), a genome-scale metabolic model of Prevotella heparinolytica: 3 reactions and 4 genes.
The model file names no subsystems; reactions are grouped by the subsystem or pathway that their identifiers have in BiGG, VMH, KEGG or MetaCyc, so a group may be only a fragment of its pathway.
The model names genes by KEGG entries, such as pse:NH8B_3548. These are probably homologs, not this organism's own genes.

- 4-Carboxy-4-hydroxy-2-oxoadipate <=> 4-Oxalomesaconate + H2O in the cytosol. 2-Hydroxy-4-oxobutane-1,2,4-tricarboxylate 2,3-hydro-lyase (EC 4.2.1.83), encoded by pse:NH8B_3548.
- 4-Carboxymuconolactone + H+ => 3-oxoadipate-enol-lactone + CO2 in the cytosol. 4-Carboxymuconolactone carboxy-lyase (EC 4.1.1.44), encoded by vbc:C5Q97_18630 or bzg:C4H11_09430.
- cis,cis-Muconate + H+ <=> (+)-Muconolactone in the cytosol. 2,5-Dihydro-5-oxofuran-2-acetate lyase (decyclizing) (EC 5.5.1.1), encoded by rop:ROP_20860.

Genes: pse:NH8B_3548, vbc:C5Q97_18630, bzg:C4H11_09430, rop:ROP_20860

Subsystem: Benzoate degradation